Lipopolysaccharide biosynthesis in Pasteurella bettyae CCUG 2042

Class: Bacterial outer membrane biogenesis. Proteins placed by automatic annotation (unreviewed entries).

Member: 3-deoxy-8-phosphooctulonate synthase (EC 2.5.1.55). Genes: kdsA (HMPREF1052_1985, I3D6W0)
  D-arabinose 5-phosphate + phosphoenolpyruvate + H2O = 3-deoxy-alpha-D-manno-2-octulosonate-8-phosphate + phosphate [RHEA:14053]
Member: Kdo2-lipid IVA acyltransferase (EC 2.3.1.241). Genes: htrB (HMPREF1052_1780, I3DFX1)
  an alpha-Kdo-(2->4)-alpha-Kdo-(2->6)-lipid IVA + a fatty acyl-[ACP] = an alpha-Kdo-(2->4)-alpha-Kdo-(2->6)-(acyl)-lipid IVA + holo-[ACP] [RHEA:69396]
Member: acyl-Kdo2-lipid IVA acyltransferase (EC 2.3.1.243). Genes: msbB (HMPREF1052_1582, I3DEG6)
  an alpha-Kdo-(2->4)-alpha-Kdo-(2->6)-(acyl)-lipid IVA + a fatty acyl-[ACP] = an alpha-Kdo-(2->4)-alpha-Kdo-(2->6)-lipid A + holo-[ACP] [RHEA:69400]
